# Lysine biosynthesis - Deinococcus taeanensis
KEGG pathway dtae00300
Organism: Deinococcus taeanensis (Prokaryotes > Bacteria > Deinococcota > Deinococcus)
Genes are placed on KEGG's reference pathway by orthology. The organism may not use every step.
Class: Metabolism > Amino acid metabolism

Lysine biosynthesis, mediated by LysW, 2-aminoadipate => lysine (module M00031, complete in this genome)
(1) L-2-Aminoadipate => LysW-gamma-L-alpha-aminoadipate. L-2-Aminoadipate + alpha-Aminoadipate carrier protein LysW + ATP <=> LysW-gamma-L-alpha-aminoadipate + ADP + Orthophosphate (R09775, EC 6.3.2.43). Catalysed by [lysine-biosynthesis-protein LysW]---L-2-aminoadipate ligase: lysX (LAJ19_06370).
(2) LysW-gamma-L-alpha-aminoadipate => LysW-gamma-L-alpha-aminoadipyl 6-phosphate. LysW-gamma-L-alpha-aminoadipate + ATP <=> LysW-gamma-L-alpha-aminoadipyl 6-phosphate + ADP (R09776, EC 2.7.2.17). Catalysed by [amino group carrier protein]-L-2-aminoadipate/L-glutamate 6-kinase: LAJ19_05765.
(3) LysW-gamma-L-alpha-aminoadipyl 6-phosphate => LysW-gamma-L-alpha-aminoadipate 6-semialdehyde. LysW-gamma-L-alpha-aminoadipyl 6-phosphate + NADPH + H+ <=> LysW-gamma-L-alpha-aminoadipate 6-semialdehyde + NADP+ + Orthophosphate (R09777, EC 1.2.1.103). Catalysed by [amino group carrier protein]-6-phospho-L-2-aminoadipate/5-phospho-L-glutamate reductase: argC (LAJ19_05170).
(4) LysW-gamma-L-alpha-aminoadipate 6-semialdehyde => LysW-gamma-L-lysine. LysW-gamma-L-alpha-aminoadipate 6-semialdehyde + L-Glutamate <=> LysW-gamma-L-lysine + 2-Oxoglutarate (R09778, EC 2.6.1.118). Catalysed by [amino-group carrier protein]-gamma-(L-lysyl/L-ornithyl)-L-glutamate aminotransferase: LAJ19_05695, LAJ19_17015.
(5) LysW-gamma-L-lysine => L-Lysine. LysW-gamma-L-lysine + H2O <=> L-Lysine + alpha-Aminoadipate carrier protein LysW (R09779, EC 3.5.1.130). Catalysed by [amino group carrier protein]-lysine/ornithine hydrolase: LAJ19_10450.

Lysine biosynthesis, 2-oxoglutarate => 2-oxoadipate (module M00433, complete in this genome)
(1) 2-Oxoglutarate + Acetyl-CoA => (R)-2-Hydroxybutane-1,2,4-tricarboxylate. Acetyl-CoA + H2O + 2-Oxoglutarate <=> (R)-2-Hydroxybutane-1,2,4-tricarboxylate + CoA (R00271, EC 2.3.3.14). Catalysed by homocitrate synthase: lysS (LAJ19_07725).
(2) (R)-2-Hydroxybutane-1,2,4-tricarboxylate <=> (Z)-But-1-ene-1,2,4-tricarboxylate. (R)-2-Hydroxybutane-1,2,4-tricarboxylate <=> (Z)-But-1-ene-1,2,4-tricarboxylate + H2O (R03444, EC 4.2.1.114). Catalysed by methanogen homoaconitase large subunit: LAJ19_06390; methanogen homoaconitase small subunit: LAJ19_06385.
(3) (Z)-But-1-ene-1,2,4-tricarboxylate <=> Homoisocitrate. Homoisocitrate <=> (Z)-But-1-ene-1,2,4-tricarboxylate + H2O (R04371, EC 4.2.1.114). Catalysed by methanogen homoaconitase large subunit: LAJ19_06390; methanogen homoaconitase small subunit: LAJ19_06385.
  Alternative to steps 2-3: (R)-2-Hydroxybutane-1,2,4-tricarboxylate <=> Homoisocitrate (R09720, EC 4.2.1.114). Catalysed by methanogen homoaconitase large subunit: LAJ19_06390; methanogen homoaconitase small subunit: LAJ19_06385.
(4) Homoisocitrate <=> 2-Oxoadipate. Homoisocitrate + NAD+ <=> 2-Oxoadipate + CO2 + NADH + H+ (R01934, EC 1.1.1.87). Catalysed by homoisocitrate dehydrogenase: LAJ19_09465.

Lysine biosynthesis, succinyl-DAP pathway, aspartate => lysine (module M00016, partly present)
(1) L-Aspartate => 4-Phospho-L-aspartate. ATP + L-Aspartate <=> ADP + 4-Phospho-L-aspartate (R00480, EC 2.7.2.4). Catalysed by aspartate kinase: LAJ19_06105.
(2) 4-Phospho-L-aspartate => L-Aspartate 4-semialdehyde. L-Aspartate 4-semialdehyde + Orthophosphate + NADP+ <=> 4-Phospho-L-aspartate + NADPH + H+ (R02291, EC 1.2.1.11). Catalysed by aspartate-semialdehyde dehydrogenase: LAJ19_03210.
(3) L-Aspartate 4-semialdehyde => (2S,4S)-4-Hydroxy-2,3,4,5-tetrahydrodipicolinate. Reaction R10147. No gene is listed for this step.
(4) (2S,4S)-4-Hydroxy-2,3,4,5-tetrahydrodipicolinate => 2,3,4,5-Tetrahydrodipicolinate. Reaction R04198 or R04199. No gene is listed for this step.
(5) 2,3,4,5-Tetrahydrodipicolinate => N-Succinyl-2-L-amino-6-oxoheptanedioate. Reaction R04365. No gene is listed for this step.
(6) N-Succinyl-2-L-amino-6-oxoheptanedioate <=> N-Succinyl-LL-2,6-diaminoheptanedioate. N-Succinyl-LL-2,6-diaminoheptanedioate + 2-Oxoglutarate <=> N-Succinyl-2-L-amino-6-oxoheptanedioate + L-Glutamate (R04475, EC 2.6.1.17). Catalysed by N-succinyldiaminopimelate aminotransferase: LAJ19_12355.
(7) N-Succinyl-LL-2,6-diaminoheptanedioate => LL-2,6-Diaminoheptanedioate. N-Succinyl-LL-2,6-diaminoheptanedioate + H2O <=> Succinate + LL-2,6-Diaminoheptanedioate (R02734, EC 3.5.1.18). Catalysed by succinyl-diaminopimelate desuccinylase: LAJ19_16010.
(8) LL-2,6-Diaminoheptanedioate <=> meso-2,6-Diaminoheptanedioate. Reaction R02735. No gene is listed for this step.
(9) meso-2,6-Diaminoheptanedioate => L-Lysine. meso-2,6-Diaminoheptanedioate <=> L-Lysine + CO2 (R00451, EC 4.1.1.20). Catalysed by diaminopimelate decarboxylase: lysA (LAJ19_08765).

Further reactions
  2-Oxoadipate <=> L-2-Aminoadipate. L-2-Aminoadipate + 2-Oxoglutarate <=> 2-Oxoadipate + L-Glutamate (R01939, EC 2.6.1.39). Catalysed by 2-aminoadipate transaminase: LAJ19_11655.
  meso-2,6-Diaminoheptanedioate => UDP-N-acetylmuramoyl-L-alanyl-gamma-D-glutamyl-meso-2,6-diaminopimelate. ATP + UDP-N-acetylmuramoyl-L-alanyl-D-glutamate + meso-2,6-Diaminoheptanedioate <=> ADP + Orthophosphate + UDP-N-acetylmuramoyl-L-alanyl-gamma-D-glutamyl-meso-2,6-diaminopimelate (R02788, EC 6.3.2.13). Catalysed by UDP-N-acetylmuramoyl-L-alanyl-D-glutamate--2,6-diaminopimelate ligase: LAJ19_11465.
  UDP-N-acetylmuramoyl-L-alanyl-gamma-D-glutamyl-meso-2,6-diaminopimelate => UDP-N-acetylmuramoyl-L-alanyl-D-glutamyl-6-carboxy-L-lysyl-D-alanyl-D-alanine. ATP + UDP-N-acetylmuramoyl-L-alanyl-gamma-D-glutamyl-meso-2,6-diaminopimelate + D-Alanyl-D-alanine <=> ADP + Orthophosphate + UDP-N-acetylmuramoyl-L-alanyl-D-glutamyl-6-carboxy-L-lysyl-D-alanyl-D-alanine (R04617, EC 6.3.2.10). Catalysed by UDP-N-acetylmuramoyl-tripeptide--D-alanyl-D-alanine ligase: murF (LAJ19_09140).
  L-Homoserine <=> L-Aspartate 4-semialdehyde. L-Homoserine + NAD+ <=> L-Aspartate 4-semialdehyde + NADH + H+ (R01773, EC 1.1.1.3). Catalysed by homoserine dehydrogenase: LAJ19_03370.
  L-Homoserine <=> L-Aspartate 4-semialdehyde. L-Homoserine + NADP+ <=> L-Aspartate 4-semialdehyde + NADPH + H+ (R01775, EC 1.1.1.3). Catalysed by homoserine dehydrogenase: LAJ19_03370.

Other genes on the map
  lysW (LAJ19_06375): lysine biosynthesis protein LysW [K05826]

Modules complete in this genome
  Lysine biosynthesis, mediated by LysW, 2-aminoadipate => lysine (M00031)
  Lysine biosynthesis, 2-oxoglutarate => 2-oxoadipate (M00433)
